MapMan bin: Multi-process regulation > circadian clock system > evening element regulation > Evening Complex (EC) > component ELF3
Species: Petunia axillaris
Database: MapMan bin assignment (PLAZA 5.0)
Identifier: 27.1.6.3.2
Parent bin: Multi-process regulation > circadian clock system > evening element regulation > Evening Complex (EC)

Genes assigned to this bin (3):
- Peaxi162Scf00840g00014
- Peaxi162Scf00247g00514
- Peaxi162Scf00207g01153
